A KEGG organism pathway
Organism: Dermacentor silvarum (Eukaryotes > Animals > other Arthropods > Chelicerates)
Projected from a reference pathway through KEGG orthologs, so not all of it need apply to this organism.

Genes
mtSSB (119436737): single-stranded DNA-binding protein, mitochondrial [K03111]
119434396: LOW QUALITY PROTEIN: mismatch repair endonuclease PMS2-like [K10858]
119434491: mismatch repair endonuclease PMS2-like [K10858]
Mlh1 (119465748): DNA mismatch repair protein Mlh1 [K08734]
119451027: DNA mismatch repair protein Msh6 [K08737]
spel1 (119461563): DNA mismatch repair protein Msh2-like [K08735]
119457528: DNA mismatch repair protein Msh3-like isoform X1 [K08736]
119457482: DNA mismatch repair protein Mlh3-like [K08739]
Gnf1 (119446165): replication factor C subunit 1 [K10754]
RfC4 (119436753): replication factor C subunit 2 [K10755]
119443114: replication factor C subunit 4-like [K10755]
RfC3 (119446721): replication factor C subunit 5-like [K10756]
RfC38 (119449820): replication factor C subunit 3 [K10756]
PCNA (119436407): proliferating cell nuclear antigen [K04802]
tos (119464401): exonuclease 1 isoform X2 [K10746; EC 3.1.-.-]
RpA-70 (119446216): LOW QUALITY PROTEIN: replication protein A 70 kDa DNA-binding subunit-like [K07466]
RPA2 (119442067): replication protein A 32 kDa subunit-A-like [K10739]
119441331: replication protein A 14 kDa subunit [K10740]
119431543: uncharacterized protein LOC119431543 [K02327; EC 2.7.7.7]
PolD1 (119450738): DNA polymerase delta catalytic subunit-like [K02327; EC 2.7.7.7]
PolD2 (119453189): DNA polymerase delta subunit 2 [K02328]
119450736: DNA polymerase delta subunit 3-like [K03504]
DNAlig1 (119452831): DNA ligase 1-like isoform X1 [K10747; EC 6.5.1.1, 6.5.1.6, 6.5.1.7]

Name of this pathway: Mismatch repair - Dermacentor silvarum
KEGG pathway dsv03430
Class: Genetic Information Processing > Replication and repair

DNA mismatch repair (MMR) is a highly conserved biological pathway that plays a key role in maintaining genomic stability. MMR corrects DNA mismatches generated during DNA replication, thereby preventing mutations from becoming permanent in dividing cells. MMR also suppresses homologous recombination and was recently shown to play a role in DNA damage signaling. Defects in MMR are associated with genome-wide instability, predisposition to certain types of cancer including HNPCC, resistance to certain chemotherapeutic agents, and abnormalities in meiosis and sterility in mammalian systems. The Escherichia coli MMR pathway has been extensively studied and is well characterized. In E. coli, the mismatch-activated MutS-MutL-ATP complex licenses MutH to incise the nearest unmethylated GATC sequence. UvrD and an exonuclease generate a gap. This gap is filled by pol III and DNA ligase. The GATC sites are then methylated by Dam. Several human MMR proteins have been identified based on their homology to E. coli MMR proteins. These include human homologs of MutS and MutL. Although E. coli MutS and MutL proteins are homodimers, human MutS and MutL homologs are heterodimers. The role of hemimethylated dGATC sites as a signal for strand discrimination is not conserved from E. coli to human. Human MMR is presumed to be nick-directed in vivo, and is thought to discriminate daughter and template strands using a strand-specific nick.
